Organism: Elachura formosa. Proteins placed by automatic annotation (unreviewed entries).

Member: phosphatidylinositol N-acetylglucosaminyltransferase (EC 2.4.1.198). Genes: Piga (ELAFOR_R12072, A0A851U728)
  a 1,2-diacyl-sn-glycero-3-phospho-(1D-myo-inositol) + UDP-N-acetyl-alpha-D-glucosamine = a 6-(N-acetyl-alpha-D-glucosaminyl)-1-(1,2-diacyl-sn-glycero-3-phospho)-1D-myo-inositol + UDP + H(+) [RHEA:14789]
Other members. Genes: Pigk (ELAFOR_R05829, A0A851TTT4), Pigm (ELAFOR_R07678, A0A851TZV5), Pigh (ELAFOR_R13426, A0A851U1M1), Pigw (ELAFOR_R11640, A0A851U1Q7), Pigl (ELAFOR_R12976, A0A851U3I7), Pigo (ELAFOR_R03899, A0A851UEL1), Pigg (ELAFOR_R02321, A0A851UF76), Pigc (ELAFOR_R01239, A0A851UFX8), Pign (ELAFOR_R04190, A0A851UGP2), Pigp (ELAFOR_R03455, A0A851UIM4), Pigx (ELAFOR_R10170, A0A851UM89), Pigu (ELAFOR_R02573, A0A851UMP5), Pigf (ELAFOR_R10017, A0A851USU1)

Pathway: glycosylphosphatidylinositol-anchor biosynthesis (glycolipid biosynthesis) in Elachura formosa.
